N(7)-methylguanine-tRNA biosynthesis in Dyella dinghuensis

Class: tRNA modification. Proteins placed by automatic annotation (unreviewed entries).

Member: tRNA (guanine(46)-N(7))-methyltransferase (EC 2.1.1.33). Genes: trmB (EKH79_08315, A0A432LSW6)
  guanosine(46) in tRNA + S-adenosyl-L-methionine = N(7)-methylguanosine(46) in tRNA + S-adenosyl-L-homocysteine [RHEA:42708]
